Organism: Solanum melongena
Source: EggplantCyc enzyme list, placed on PMN pathways by enzyme name (computationally predicted pathway/genome database)

Steps:
1. NAD(P)H + 2-oxoglutarate + ammonium + H+ <=> NAD(P)+ + H2O + L-glutamate (EC 1.4.1.3)
   enzyme: glutamate dehydrogenase, encoded by SME2.5_16456.1_G00001.1, SME2.5_00169.1_G00003.1, SME2.5_00188.1_G00002.1, SME2.5_05924.1_G00002.1, SME2.5_06446.1_G00003.1, SME2.5_08507.1_G00004.1

Genes (6): SME2.5_16456.1_G00001.1, SME2.5_00169.1_G00003.1, SME2.5_00188.1_G00002.1, SME2.5_05924.1_G00002.1, SME2.5_06446.1_G00003.1, SME2.5_08507.1_G00004.1

This is the pathway L-glutamate biosynthesis II

Identifier: GLUTAMATE-SYN2-PWY
Pathway class: L-glutamate Biosynthesis
Evidence in the reference record: computational

Summary (from the reference record of this pathway):
Summary from MetaCyc: Glutamate is biosynthesized in the mitochondrion from the tricarboxylic acid (TCA) cycle intermediate α-ketoglutarate. As shown in this pathway, glutamate dehydrogenase NAD(P)+ produces glutamate by reductive amination of α-ketoglutarate with ammonia. Glutamate is a precursor of proline, ornithine, arginine and glutamine. Other reactions of glutamate biosynthesis are also found. In bacteria, glutamate dehydrogenase and glutamate synthase are both involved in ammonia assimilation. Glutamate synthase (NADPH) (see pathway glutamate biosynthesis I) is widespread in bacteria and is utilized at low concentrations of ammonia. Glutamate dehydrogenase (NADP+) (see pathway glutamate biosynthesis III) does not appear to operate when ammonia is scarce. In fungi and plants, glutamate synthase (NADH) is also involved in ammonia assimilation (see pathway glutamate biosynthesis IV). Plants and cyanobacteria [PMID 10898944] can use a ferredoxin-dependent glutamate synthase (see pathway glutamate biosynthesis V).
